L-histidine biosynthesis in Peptacetobacter hiranonis DSM 13275

Class: Amino-acid biosynthesis. Proteins placed by automatic annotation (unreviewed entries).

Sub-pathway: L-histidine from 5-phospho-alpha-D-ribose 1-diphosphate
Step 8 of 9: histidinol-phosphatase (EC 3.1.3.15). Genes: CLOHIR_01107 (B6FZ03), CLOHIR_01108 (B6FZ04), CLOHIR_01838 (B6G132)
  L-histidinol phosphate + H2O = L-histidinol + phosphate [RHEA:14465]
